A KEGG organism pathway
Organism: Marinitoga aeolica (Prokaryotes > Bacteria > Thermotogota > Marinitoga)
Derived from the reference map by orthology, which does not show that the pathway is active here.
Only part of this genome's gene assignments is listed here.

## Reactions
Acetyl-CoA <=> Acetoacetyl-CoA. 2 Acetyl-CoA <=> CoA + Acetoacetyl-CoA (R00238, EC 2.3.1.9). Catalysed by acetyl-CoA C-acetyltransferase: JRV97_01845.
Acetoacetyl-CoA <=> Acetoacetate. Acetoacetyl-CoA + Acetate <=> Acetoacetate + Acetyl-CoA (R01359, EC 2.8.3.8). Catalysed by acetate CoA/acetoacetate CoA-transferase alpha subunit: JRV97_01905; acetate CoA/acetoacetate CoA-transferase beta subunit: JRV97_01900.
Pyruvate => Acetyl-CoA. 2 Reduced ferredoxin + Acetyl-CoA + CO2 + 2 H+ <=> 2 Oxidized ferredoxin + Pyruvate + CoA (R01196, EC 1.2.7.1, 1.2.7.11). Catalysed by pyruvate ferredoxin oxidoreductase alpha subunit: porA (JRV97_02920); pyruvate ferredoxin oxidoreductase beta subunit: JRV97_02915; pyruvate ferredoxin oxidoreductase delta subunit: JRV97_02925; pyruvate ferredoxin oxidoreductase gamma subunit: JRV97_02930; 2-oxoglutarate/2-oxoacid ferredoxin oxidoreductase subunit alpha: JRV97_06440, JRV97_10290; 2-oxoglutarate/2-oxoacid ferredoxin oxidoreductase subunit beta: JRV97_05920, JRV97_10285.
Butanoyl-CoA <=> Butanoic acid. Butanoyl-CoA + Acetate <=> Butanoic acid + Acetyl-CoA (R01179, EC 2.8.3.8). Catalysed by acetate CoA/acetoacetate CoA-transferase alpha subunit: JRV97_01905; acetate CoA/acetoacetate CoA-transferase beta subunit: JRV97_01900.
Butanoic acid <=> Butanoylphosphate. ATP + Butanoic acid <=> ADP + Butanoylphosphate (R01688, EC 2.7.2.7). Catalysed by butyrate kinase: buk (JRV97_10305), buk (JRV97_10315).
(R)-3-Hydroxybutanoyl-CoA <=> Crotonoyl-CoA. (R)-3-Hydroxybutanoyl-CoA <=> Crotonoyl-CoA + H2O (R03027, EC 4.2.1.55). Catalysed by 3-hydroxybutyryl-CoA dehydratase: JRV97_01875.
Glutaconyl-1-CoA => Crotonoyl-CoA. Glutaconyl-1-CoA <=> Crotonoyl-CoA + CO2 (R03028, EC 1.3.8.6, 7.2.4.5). Catalysed by carboxybiotin decarboxylase: JRV97_06430; glutaconyl-CoA/methylmalonyl-CoA decarboxylase subunit gamma: JRV97_02545.

The pathway described above: Butanoate metabolism - Marinitoga aeolica
KEGG pathway maeo00650
Class: Metabolism > Carbohydrate metabolism
